EMBL GEMs Mycobacterium insubricum DSM 45130: Exchange and demand reactions
Organism: Mycobacterium insubricum DSM 45130
109 reactions.

Boundary reactions, extracellular space, both ways: (S)-Propane-1,2-diol; D-Glucose; H2O; H+; 2-Phosphoglycolate; 3-Oxoadipate; Chloride; L-Arabinose; Acetoacetate; Acetaldehyde; Choline; Phosphate; Acetyl-cystine-bimane; Adenosine; Inosine; Ammonium; Acetamide; 2-Oxoglutarate; D-Alanyl-D-alanine; D-Alanine; L-Glutamine; Glycine; L-Serine; L-Arginine; Maltose; Fe3+; L-Lysine; Ornithine; Potassium; L-Proline; Bimane; Butanesulfonate; Butyrate (n-C4:0); Benzoate; Calcium; Choline sulfate; Citrate; Magnesium; Mn2+; Co2+; Zinc; CO2; Cytosine; Cu2+; O2; L-Glutamate; Diacetyl; Deoxyadenosine; Decanoate (n-C10:0); Dodecanoate (n-C12:0); D-Serine; DTMP; Hexadecenoate (n-C16:1); Ethanolamine; Ethanesulfonate; Fe2+; Enterochelin; D-Fructose; L-Fucose; Galactitol; D-Gluconate; D-Glucuronate; Glycine betaine; Glycerol; Guanosine; Guanine; Hydrogen sulfide; 3-hydroxycinnamic acid; Protoheme; Hexanesulfonate; 3-(3-hydroxy-phenyl)propionate; Hypoxanthine; Taurine; Isocitrate; Myo-Inositol; Isethionate; Lactose; Maltoheptaose; Two linked disacharide pentapeptide murein units (uncrosslinked, middle of chain); Two disacharide linked murein units, pentapeptide crosslinked tetrapeptide (A2pm->D-ala) (middle of chain); Two disacharide linked murein units, pentapeptide corsslinked tripeptide (A2pm->A2pm) (middle of chain); Three linked disacharide pentapeptide murein units (uncrosslinked, middle of chain); Three disacharide linked murein units (pentapeptide crosslinked tetrapeptide (A2pm->D-ala) tetrapeptide corsslinked tetrapeptide (A2pm->D-ala)) (middle of chain); L-Methionine; Undecaprenyl-diphospho-N-acetylmuramoyl-(N-acetylglucosamine)-L-ala-D-glu-meso-2,6-diaminopimeloyl-D-ala-D-ala; Undecaprenyl diphosphate; Methanesulfonate; Nitrous oxide; Nitrite; Nitric oxide; Undecaprenyl diphosphate galactose-rhamnose-mannose-abequose-acetyl; Octanoate (n-C8:0); Phenylacetic acid; Phthiocerol dimycocerosate A (Mtb); Putrescine; Pyridoxine; Sulfate; Spermidine; D-Ribose; D-Sorbitol; Shikimate; Sulfur; Sulfoacetate; Trehalose; Thiosulfate; Xanthosine.

Boundary reactions, cytosol, leaves the system: 4-Hydroxy-benzyl alcohol; 5'-deoxyribose; Siroheme.